Glycine biosynthesis in Hyphomonas polymorpha PS728

Class: Amino-acid biosynthesis. Proteins placed by automatic annotation (unreviewed entries).

Sub-pathway: glycine from L-serine
Step 1 of 1: glycine hydroxymethyltransferase (EC 2.1.2.1). Genes: glyA (HPO_12538, A0A062VCC6)
  (6R)-5,10-methylene-5,6,7,8-tetrahydrofolate + glycine + H2O = (6S)-5,6,7,8-tetrahydrofolate + L-serine [RHEA:15481]
